AGORA2 Virgibacillus massiliensis MGYG HGUT 01470: Ascorbate and aldarate metabolism
Organism: Virgibacillus massiliensis MGYG HGUT 01470
4 reactions and 3 genes.

- D-Galactarate => 5-Dehydro-4-deoxy-D-glucarate + Water in the cytosol. galactarate dehydratase (EC 4.2.1.42), encoded by Virgibacillus_massiliensis_MGYG_HGUT_01470__.RAST.CDS.3638.
- 5-Dehydro-4-deoxy-D-glucarate + proton => 2,5-Dioxopentanoate + Carbon dioxide + Water in the cytosol. 5-Dehydro-4-deoxy-D-glucarate hydro-lyase (decarboxylating), irreversible, encoded by Virgibacillus_massiliensis_MGYG_HGUT_01470__.RAST.CDS.3645.
- D-glucarate(2-) => 5-Dehydro-4-deoxy-D-glucarate + Water in the cytosol. glucarate dehydratase (EC 4.2.1.40), encoded by Virgibacillus_massiliensis_MGYG_HGUT_01470__.RAST.CDS.3640.
- D-glucarate(2-) => 2-Dehydro-3-deoxy-D-glucarate + Water in the cytosol. D-glucarate hydro-lyase (EC 4.2.1.40), encoded by Virgibacillus_massiliensis_MGYG_HGUT_01470__.RAST.CDS.3640.

Genes: Virgibacillus_massiliensis_MGYG_HGUT_01470__.RAST.CDS.3645, Virgibacillus_massiliensis_MGYG_HGUT_01470__.RAST.CDS.3638, Virgibacillus_massiliensis_MGYG_HGUT_01470__.RAST.CDS.3640